# Pertussis - Methylobacillus flagellatus
KEGG pathway mfa05133
Organism: Methylobacillus flagellatus (Prokaryotes > Bacteria > Betaproteobacteria > Methylobacillus)
Projected from a reference pathway through KEGG orthologs, so not all of it need apply to this organism.
Class: Human Diseases > Infectious disease: bacterial

Interactions and regulation (reference wiring, genes placed by orthology)
  Mfla_0483 [fhaB] is linked to Glycolipid (relation type not given).

Genes
  Mfla_2221: outer membrane efflux protein [K12340]
  Mfla_2534: Type I secretion outer membrane protein, TolC [K12340]
  Mfla_0865: Antimicrobial peptide resistance and lipid A acylation PagP [K12973; EC 2.3.1.251]
  Mfla_1009: Antimicrobial peptide resistance and lipid A acylation PagP [K12973; EC 2.3.1.251]
  Mfla_0483: Adhesin HecA 20-residue repeat x2 [K15125]
